Pathway: Vitamin B6 metabolism - Jeotgalibacillus malaysiensis
KEGG pathway jeo00750
Organism: Jeotgalibacillus malaysiensis (Prokaryotes > Bacteria > Bacilli > Jeotgalibacillus)
Projected from a reference pathway through KEGG orthologs, so not all of it need apply to this organism.
Class: Metabolism > Metabolism of cofactors and vitamins

Reactions
  2-Oxo-3-hydroxy-4-phosphobutanoate <=> O-Phospho-4-hydroxy-L-threonine. O-Phospho-4-hydroxy-L-threonine + 2-Oxoglutarate <=> 2-Oxo-3-hydroxy-4-phosphobutanoate + L-Glutamate (R05085, EC 2.6.1.52). Catalysed by phosphoserine aminotransferase: JMA_29740.
  D-Ribose 5-phosphate + D-Glyceraldehyde 3-phosphate + L-Glutamine => Pyridoxal phosphate. D-Ribose 5-phosphate + D-Glyceraldehyde 3-phosphate + L-Glutamine <=> Pyridoxal phosphate + L-Glutamate + 3 H2O + Orthophosphate (R10089, EC 4.3.3.6). Catalysed by pyridoxal 5'-phosphate synthase pdxS subunit: JMA_00210; pyridoxal 5'-phosphate synthase pdxT subunit: JMA_00220.
  O-Phospho-4-hydroxy-L-threonine => 4-Hydroxy-L-threonine. O-Phospho-4-hydroxy-L-threonine + H2O <=> 4-Hydroxy-L-threonine + Orthophosphate (R05086, EC 4.2.3.1). Catalysed by threonine synthase: JMA_18290.
  Pyridoxal => Pyridoxal phosphate. ATP + Pyridoxal <=> ADP + Pyridoxal phosphate (R00174, EC 2.7.1.35). Catalysed by pyridoxine kinase: JMA_31120.
  Pyridoxine => Pyridoxine phosphate. ATP + Pyridoxine <=> ADP + Pyridoxine phosphate (R01909, EC 2.7.1.35). Catalysed by pyridoxine kinase: JMA_31120.
  Pyridoxamine => Pyridoxamine phosphate. ATP + Pyridoxamine <=> ADP + Pyridoxamine phosphate (R02493, EC 2.7.1.35). Catalysed by pyridoxine kinase: JMA_31120.

Modules complete in this genome
  Pyridoxal phosphate biosynthesis, R5P + glyceraldehyde-3P + glutamine => pyridoxal-P (M00916)
